Penicillin and cephalosporin biosynthesis - Streptomyces viridifaciens
KEGG pathway svr00311
Organism: Streptomyces viridifaciens (Prokaryotes > Bacteria > Actinomycetota > Streptomyces)
Projected from a reference pathway through KEGG orthologs, so not all of it need apply to this organism.
Class: Metabolism > Biosynthesis of other secondary metabolites

Reactions
  Isopenicillin N <=> Penicillin N (R04147, EC 5.1.1.17). Catalysed by isopenicillin-N epimerase: CP971_26680.
  Penicillin => 6-Aminopenicillanate. Penicillin + H2O <=> Carboxylate + 6-Aminopenicillanate (R02170, EC 3.5.1.11). Catalysed by penicillin G amidase: CP971_13745, CP971_29595.
  Penicillin => Penicilloic acid. Penicillin + H2O <=> Penicilloic acid (R06363, EC 3.5.2.6). Catalysed by beta-lactamase class A: CP971_02250, bla (CP971_02260).
